L-lysine biosynthesis via AAA pathway in Algoriphagus boritolerans DSM 17298 = JCM 18970

Class: Amino-acid biosynthesis. Proteins placed by automatic annotation (unreviewed entries).

Sub-pathway: L-lysine from L-alpha-aminoadipate (fungal route)
Step 3 of 3: saccharopine dehydrogenase (NAD(+), L-lysine-forming) (EC 1.5.1.7). Genes: SAMN03080598_04045 (A0A1H6ABL5)
  L-saccharopine + NAD(+) + H2O = L-lysine + 2-oxoglutarate + NADH + H(+) [RHEA:12440]
